Organism: Homo sapiens
Evidence: text mining, prediction, high-throughput screens or automatic expansion of pathway diagrams; not curated as such by hand

Text-mined or predicted regulation:
Transcription factors without a cited paper, each regulates transcription of [this gene product]: CTCF, EGR1, GATA2, TFAP2C [PAZAR, DoRothEA confidence D]

Target: GPR4
Identifier: P46093
Protein name: G protein-coupled receptor 4